Organism: Sutterella parvirubra YIT 11816
Category: Metabolite Pathway / Metabolic
Propagated by homology from SMP0000959

## Description
The metabolism of pyrimidines begins with L-glutamine interacting with water molecule and a hydrogen carbonate through an ATP driven carbamoyl phosphate synthetase resulting in a hydrogen ion, an ADP, a phosphate, an L-glutamic acid and a carbamoyl phosphate. The latter compound interacts with an L-aspartic acid through a aspartate transcarbamylase resulting in a phosphate, a hydrogen ion and a N-carbamoyl-L-aspartate. The latter compound interacts with a hydrogen ion through a dihydroorotase resulting in the release of a water molecule and a 4,5-dihydroorotic acid. This compound interacts with an ubiquinone-1 through a dihydroorotate dehydrogenase, type 2 resulting in a release of an ubiquinol-1 and an orotic acid. The orotic acid then interacts with a phosphoribosyl pyrophosphate through a orotate phosphoribosyltransferase resulting in a pyrophosphate and an orotidylic acid. The latter compound then interacts with a hydrogen ion through an orotidine-5 '-phosphate decarboxylase, resulting in an release of carbon dioxide and an Uridine 5' monophosphate. The Uridine 5' monophosphate process to get phosphorylated by an ATP driven UMP kinase resulting in the release of an ADP and an Uridine 5--diphosphate. Uridine 5-diphosphate can be metabolized in multiple ways in order to produce a Deoxyuridine triphosphate. 1.-Uridine 5-diphosphate interacts with a reduced thioredoxin through a ribonucleoside diphosphate reductase 1 resulting in the release of a water molecule and an oxidized thioredoxin and an dUDP. The dUDP is then phosphorylated by an ATP through a nucleoside diphosphate kinase resulting in the release of an ADP and a DeoxyUridine triphosphate. 2.-Uridine 5-diphosphate interacts with a reduced NrdH glutaredoxin-like protein through a Ribonucleoside-diphosphate reductase 1 resulting in a release of a water molecule, an oxidized NrdH glutaredoxin-like protein and a dUDP. The dUDP is then phosphorylated by an ATP through a nucleoside diphosphate kinase resulting in the release of an ADP and a DeoxyUridine triphosphate. 3.-Uridine 5-diphosphate is phosphorylated by an ATP-driven nucleoside diphosphate kinase resulting in an ADP and an Uridinetriphosphate. The latter compound interacts with a reduced flavodoxin through ribonucleoside-triphosphate reductase resulting in the release of an oxidized flavodoxin, a water molecule and a Deoxyuridine triphosphate 4.-Uridine 5-diphosphate is phosphorylated by an ATP-driven nucleoside diphosphate kinase resulting in an ADP and an Uridinetriphosphate The uridine triphosphate interacts with a L-glutamine and a water molecule through an ATP driven CTP synthase resulting in an ADP, a phosphate, a hydrogen ion, an L-glutamic acid and a cytidine triphosphate. The cytidine triphosphate interacts with a reduced flavodoxin through a ribonucleoside-triphosphate reductase resulting in the release of a water molecule, an oxidized flavodoxin and a dCTP. The dCTP interacts with a water molecule and a hydrogen ion through a dCTP deaminase resulting in a release of an ammonium molecule and a Deoxyuridine triphosphate. 5.-Uridine 5-diphosphate is phosphorylated by an ATP-driven nucleoside diphosphate kinase resulting in an ADP and an Uridinetriphosphate The uridine triphosphate interacts with a L-glutamine and a water molecule through an ATP driven CTP synthase resulting in an ADP, a phosphate, a hydrogen ion, an L-glutamic acid and a cytidine triphosphate. The cytidine triphosphate then interacts spontaneously with a water molecule resulting in the release of a phosphate, a hydrogen ion and a CDP. The CDP then interacts with a reduced NrdH glutaredoxin-like protein through a ribonucleoside-diphosphate reductase 2 resulting in the release of a water molecule, an oxidized NrdH glutaredoxin-like protein and a dCDP. The dCDP is then phosphorylated through an ATP driven nucleoside diphosphate kinase resulting in an ADP and a dCTP. The dCTP interacts with a water molecule and a hydrogen ion through a dCTP deaminase resulting in a release of an ammonium molecule and a Deoxyuridine triphosphate. 6.-Uridine 5-diphosphate is phosphorylated by an ATP-driven nucleoside diphosphate kinase resulting in an ADP and an Uridinetriphosphate The uridine triphosphate interacts with a L-glutamine and a water molecule through an ATP driven CTP synthase resulting in an ADP, a phosphate, a hydrogen ion, an L-glutamic acid and a cytidine triphosphate. The cytidine triphosphate then interacts spontaneously with a water molecule resulting in the release of a phosphate, a hydrogen ion and a CDP. The CDP interacts with a reduced thioredoxin through a ribonucleoside diphosphate reductase 1 resulting in a release of a water molecule, an oxidized thioredoxin and a dCDP. The dCDP is then phosphorylated through an ATP driven nucleoside diphosphate kinase resulting in an ADP and a dCTP. The dCTP interacts with a water molecule and a hydrogen ion through a dCTP deaminase resulting in a release of an ammonium molecule and a Deoxyuridine triphosphate. The deoxyuridine triphosphate then interacts with a water molecule through a nucleoside triphosphate pyrophosphohydrolase resulting in a release of a hydrogen ion, a phosphate and a dUMP. The dUMP then interacts with a methenyltetrahydrofolate through a thymidylate synthase resulting in a dihydrofolic acid and a 5-thymidylic acid. Then 5-thymidylic acid is then phosphorylated through a nucleoside diphosphate kinase resulting in the release of an ADP and thymidine 5'-triphosphate.

## Genes in the diagram
HMPREF9440_00560, carA, HMPREF9440_00654, HMPREF9440_00003, HMPREF9440_02427, HMPREF9440_00997, pyrH, ndk, menB, HMPREF9440_00268, HMPREF9440_00269, HMPREF9440_00448, HMPREF9440_01397, pyrD, thyA, pyrE, dut, HMPREF9440_00750, HMPREF9440_01197

## Compounds and other labels in the diagram
4,5-Dihydroorotic acid; 4Fe-4S; 5,10-methenyltetrahydrofolate mono-L-glutamate; 5-Thymidylic acid; Adenosine diphosphate; Adenosine triphosphate; Ammonium; an oxidized flavodoxin; an oxidized NrdH glutaredoxin-like protein; a reduced flavodoxin; a reduced NrdH glutaredoxin-like protein; Carbamoyl phosphate; Carbon dioxide; Cytidine triphosphate; Deoxyuridine triphosphate; Dihydrofolic acid; Hydrogen carbonate; Hydrogen Ion; L-Aspartic acid;  L-Glutamate; L-Glutamic acid; L-Glutamine; N-carbamoyl-L-aspartate; Orotate; Orotic acid; Orotidylic acid; oxidized thioredoxin ; Phosphate; Phosphoribosyl pyrophosphate; Pyrophosphate; reduced thioredoxin; Thymidine 5'-triphosphate; Ubiquinol-1; Ubiquinone-1; Uridine 5'-diphosphate; Uridine 5'-monophosphate; Uridine triphosphate; Water

Pathway: Pyrimidine Metabolism (SMP0448087)